Lipoprotein biosynthesis (diacylglyceryl transfer) in Oceanobacillus sojae

Class: Protein modification. Proteins placed by automatic annotation (unreviewed entries).

Member: phosphatidylglycerol--prolipoprotein diacylglyceryl transferase (EC 2.5.1.145). Genes: lgt (OSO01_19210, A0A511ZIB1)
  L-cysteinyl-[prolipoprotein] + a 1,2-diacyl-sn-glycero-3-phospho-(1'-sn-glycerol) = an S-1,2-diacyl-sn-glyceryl-L-cysteinyl-[prolipoprotein] + sn-glycerol 1-phosphate + H(+) [RHEA:56712]
